[NiFe] hydrogenase maturation in Methylacidimicrobium cyclopophantes

Class: Protein modification. Proteins placed by automatic annotation (unreviewed entries).

Member. Genes: hypF (MAMC_01149, A0A5E6MEB5)
  C-terminal L-cysteinyl-[HypE protein] + carbamoyl phosphate + ATP + H2O = C-terminal S-carboxamide-L-cysteinyl-[HypE protein] + AMP + phosphate + diphosphate + H(+) [RHEA:55636]
